Phenazine biosynthesis - Rhodomicrobium vannielii
KEGG pathway rva00405
Organism: Rhodomicrobium vannielii (Prokaryotes > Bacteria > Alphaproteobacteria > Rhodomicrobium)
Derived from the reference map by orthology, which does not show that the pathway is active here.
Class: Metabolism > Biosynthesis of other secondary metabolites

[Reactions]
- (5S,6S)-6-Amino-5-hydroxycyclohexa-1,3-diene-1-carboxylate <=> (1R,6S)-6-Amino-5-oxocyclohex-2-ene-1-carboxylate (R09707, EC 5.3.3.17). Catalysed by trans-2,3-dihydro-3-hydroxyanthranilate isomerase: Rvan_3310.
- Chorismate => Anthranilate. Chorismate + L-Glutamine <=> Anthranilate + Pyruvate + L-Glutamate (R00986, EC 4.1.3.27). Catalysed by anthranilate synthase component I: Rvan_0367; anthranilate synthase component II: Rvan_0369.
